Thiamine diphosphate biosynthesis in Chloroflexus islandicus

Class: Cofactor biosynthesis. Proteins placed by automatic annotation (unreviewed entries).

Sub-pathway: 4-methyl-5-(2-phosphoethyl)-thiazole from 5-(2-hydroxyethyl)-4-methylthiazole
Step 1 of 1: hydroxyethylthiazole kinase (EC 2.7.1.50). Genes: thiM (A6A03_02540, A0A178M8D9)
  5-(2-hydroxyethyl)-4-methylthiazole + ATP = 4-methyl-5-(2-phosphooxyethyl)-thiazole + ADP + H(+) [RHEA:24212]

Sub-pathway: thiamine phosphate from 4-amino-2-methyl-5-diphosphomethylpyrimidine and 4-methyl-5-(2-phosphoethyl)-thiazole
Step 1 of 1: thiamine phosphate synthase (EC 2.5.1.3). Genes: thiE (A6A03_02535, A0A178M8F8)
  2-[(2R,5Z)-2-carboxy-4-methylthiazol-5(2H)-ylidene]ethyl phosphate + 4-amino-2-methyl-5-(diphosphooxymethyl)pyrimidine + 2 H(+) = thiamine phosphate + CO2 + diphosphate [RHEA:47844]
  2-(2-carboxy-4-methylthiazol-5-yl)ethyl phosphate + 4-amino-2-methyl-5-(diphosphooxymethyl)pyrimidine + 2 H(+) = thiamine phosphate + CO2 + diphosphate [RHEA:47848]
  4-methyl-5-(2-phosphooxyethyl)-thiazole + 4-amino-2-methyl-5-(diphosphooxymethyl)pyrimidine + H(+) = thiamine phosphate + diphosphate [RHEA:22328]
